Regulon: Bostr.12302s0024 targets
Species: Boechera stricta
Database: PlantRegMap
Method: promoter motif matches that lie in conserved elements or pass the FunTFBS conservation filter

Targets with a functional binding site (FunTFBS) (450):
Bostr.0124s0066, Bostr.0124s0067, Bostr.0124s0126, Bostr.0556s0087, Bostr.0556s0091, Bostr.0556s0118, Bostr.0556s0119, Bostr.0556s0235, Bostr.0556s0328, Bostr.0556s0414, Bostr.0556s0456, Bostr.0556s0585, Bostr.0556s0611, Bostr.0568s0027, Bostr.0568s0066, Bostr.0568s0139, Bostr.0568s0179, Bostr.0568s0196, Bostr.0568s0270, Bostr.0568s0320, Bostr.0568s0338, Bostr.0568s0464, Bostr.0568s0467, Bostr.0568s0501, Bostr.0568s0541,
Bostr.0597s0015, Bostr.0597s0041, Bostr.0597s0103, Bostr.0597s0111, Bostr.0597s0176, Bostr.0697s0054, Bostr.0697s0059, Bostr.0697s0082, Bostr.0697s0120, Bostr.0899s0003, Bostr.10040s0028, Bostr.10040s0205, Bostr.10040s0212, Bostr.10040s0213, Bostr.10040s0299, Bostr.10064s0013, Bostr.10199s0077, Bostr.10273s0031, Bostr.10273s0093, Bostr.10273s0109, Bostr.10273s0118, Bostr.10273s0216, Bostr.10273s0248, Bostr.10273s0424, Bostr.10273s0459,
Bostr.10273s0462, Bostr.10273s0469, Bostr.1040s0058, Bostr.10689s0064, Bostr.11568s0020, Bostr.11793s0004, Bostr.11793s0103, Bostr.12302s0141, Bostr.12302s0147, Bostr.12302s0164, Bostr.12645s0039, Bostr.12659s0010, Bostr.12659s0028, Bostr.12659s0219, Bostr.12659s0284, Bostr.12659s0295, Bostr.12659s0374, Bostr.12659s0385, Bostr.12863s0002, Bostr.13083s0066, Bostr.13129s0019, Bostr.13129s0100, Bostr.13129s0148, Bostr.13129s0192, Bostr.13129s0215,
Bostr.13129s0229, Bostr.13129s0316, Bostr.13129s0343, Bostr.13129s0353, Bostr.13129s0362, Bostr.13129s0363, Bostr.13129s0396, Bostr.13129s0403, Bostr.13129s0404, Bostr.13129s0410, Bostr.13129s0472, Bostr.13158s0018, Bostr.13158s0023, Bostr.13158s0087, Bostr.13158s0161, Bostr.13158s0224, Bostr.13158s0282, Bostr.13175s0055, Bostr.13208s0060, Bostr.13404s0004, Bostr.13553s0003, Bostr.13671s0043, Bostr.13671s0052, Bostr.13671s0387, Bostr.14547s0001,
Bostr.14547s0016, Bostr.1460s0021, Bostr.1460s0029, Bostr.1460s0031, Bostr.1460s0172, Bostr.1460s0192, Bostr.15654s0011, Bostr.15654s0012, Bostr.15697s0028, Bostr.15697s0179, Bostr.15697s0218, Bostr.15697s0254, Bostr.15697s0306, Bostr.15697s0345, Bostr.15697s0398, Bostr.15697s0451, Bostr.15774s0051, Bostr.15774s0069, Bostr.15774s0157, Bostr.15774s0166, Bostr.15774s0167, Bostr.15774s0223, Bostr.15774s0225, Bostr.17584s0010, Bostr.1774s0016,
Bostr.1774s0027, Bostr.18351s0005, Bostr.18351s0027, Bostr.18351s0034, Bostr.18351s0073, Bostr.18351s0074, Bostr.18351s0162, Bostr.18351s0195, Bostr.18351s0196, Bostr.18351s0253, Bostr.18351s0269, Bostr.18351s0437, Bostr.18473s0046, Bostr.18473s0060, Bostr.18473s0237, Bostr.18473s0260, Bostr.18473s0305, Bostr.18473s0385, Bostr.19046s0013, Bostr.19046s0035, Bostr.19424s0139, Bostr.19424s0200, Bostr.19424s0255, Bostr.19424s0537, Bostr.19424s0567,
Bostr.19424s0660, Bostr.19424s0697, Bostr.19424s0725, Bostr.19424s0954, Bostr.19424s0957, Bostr.19424s0969, Bostr.19424s0990, Bostr.19424s0991, Bostr.19424s1076, Bostr.19424s1077, Bostr.19424s1116, Bostr.19424s1124, Bostr.19427s0008, Bostr.20129s0001, Bostr.20129s0015, Bostr.20129s0043, Bostr.20129s0063, Bostr.20129s0120, Bostr.20129s0152, Bostr.20129s0184, Bostr.20129s0191, Bostr.20129s0266, Bostr.20129s0296, Bostr.20129s0390, Bostr.20129s0446,
Bostr.20129s0454, Bostr.20129s0495, Bostr.20129s0538, Bostr.20129s0541, Bostr.2021s0132, Bostr.20505s0015, Bostr.20505s0016, Bostr.20505s0027, Bostr.20505s0042, Bostr.20505s0080, Bostr.20903s0009, Bostr.20903s0010, Bostr.20903s0062, Bostr.20903s0063, Bostr.20903s0101, Bostr.20903s0166, Bostr.20903s0184, Bostr.20903s0185, Bostr.21132s0013, Bostr.2128s0084, Bostr.2128s0123, Bostr.2128s0166, Bostr.2128s0171, Bostr.21554s0014, Bostr.22157s0009,
Bostr.22157s0027, Bostr.22157s0106, Bostr.22252s0025, Bostr.22252s0080, Bostr.22252s0081, Bostr.22252s0103, Bostr.22252s0189, Bostr.22252s0197, Bostr.22252s0198, Bostr.22252s0321, Bostr.22252s0328, Bostr.22252s0329, Bostr.23794s0062, Bostr.23794s0206, Bostr.23794s0218, Bostr.23794s0225, Bostr.23794s0226, Bostr.23794s0313, Bostr.23794s0319, Bostr.23794s0352, Bostr.23794s0353, Bostr.23794s0360, Bostr.23794s0422, Bostr.23794s0474, Bostr.23794s0487,
Bostr.23794s0500, Bostr.23794s0531, Bostr.23794s0557, Bostr.23794s0710, Bostr.23794s0711, Bostr.2392s0058, Bostr.2392s0060, Bostr.24399s0014, Bostr.24513s0031, Bostr.24513s0112, Bostr.24513s0132, Bostr.24513s0174, Bostr.24513s0180, Bostr.24513s0224, Bostr.24561s0001, Bostr.25219s0069, Bostr.25219s0071, Bostr.25219s0117, Bostr.25219s0138, Bostr.25219s0245, Bostr.25219s0269, Bostr.25219s0303, Bostr.25219s0336, Bostr.25219s0337, Bostr.25219s0344,
Bostr.25219s0380, Bostr.25219s0479, Bostr.25219s0487, Bostr.25463s0156, Bostr.25542s0003, Bostr.25542s0076, Bostr.25542s0160, Bostr.25542s0210, Bostr.2570s0003, Bostr.2570s0044, Bostr.2570s0095, Bostr.2570s0123, Bostr.2570s0147, Bostr.2570s0206, Bostr.2570s0207, Bostr.2570s0220, Bostr.2570s0231, Bostr.2570s0268, Bostr.25993s0006, Bostr.25993s0030, Bostr.25993s0077, Bostr.25993s0144, Bostr.25993s0145, Bostr.25993s0154, Bostr.25993s0174,
Bostr.25993s0223, Bostr.25993s0224, Bostr.25993s0234, Bostr.25993s0366, Bostr.25993s0367, Bostr.25993s0443, Bostr.25993s0444, Bostr.25993s0461, Bostr.25993s0506, Bostr.2618s0027, Bostr.2618s0041, Bostr.26326s0175, Bostr.2647s0002, Bostr.26527s0045, Bostr.26527s0060, Bostr.26527s0097, Bostr.26527s0108, Bostr.26527s0109, Bostr.26527s0118, Bostr.26527s0205, Bostr.26527s0302, Bostr.26527s0345, Bostr.26527s0387, Bostr.26527s0391, Bostr.26675s0004,
Bostr.26675s0122, Bostr.26675s0124, Bostr.26675s0338, Bostr.26675s0372, Bostr.26675s0405, Bostr.26833s0005, Bostr.26833s0015, Bostr.26833s0132, Bostr.26833s0133, Bostr.26833s0141, Bostr.26833s0153, Bostr.26833s0260, Bostr.26833s0284, Bostr.26833s0285, Bostr.26833s0353, Bostr.26833s0383, Bostr.26833s0399, Bostr.26833s0446, Bostr.26833s0509, Bostr.26833s0553, Bostr.26833s0649, Bostr.26833s0650, Bostr.26833s0690, Bostr.26833s0720, Bostr.26833s0833,
Bostr.26833s0891, Bostr.26959s0153, Bostr.26959s0192, Bostr.27895s0151, Bostr.2902s0119, Bostr.2902s0120, Bostr.2902s0290, Bostr.29044s0019, Bostr.29223s0039, Bostr.29223s0040, Bostr.29223s0175, Bostr.29344s0006, Bostr.29344s0017, Bostr.29505s0024, Bostr.29514s0002, Bostr.29827s0058, Bostr.29827s0082, Bostr.29827s0198, Bostr.29827s0274, Bostr.29827s0295, Bostr.2983s0034, Bostr.2983s0048, Bostr.2983s0129, Bostr.2983s0170, Bostr.30057s0045,
Bostr.30057s0074, Bostr.30275s0023, Bostr.30275s0104, Bostr.30275s0155, Bostr.30275s0162, Bostr.30275s0262, Bostr.30275s0290, Bostr.30275s0291, Bostr.30275s0337, Bostr.30275s0406, Bostr.30275s0440, Bostr.30275s0475, Bostr.3148s0124, Bostr.3148s0132, Bostr.3148s0167, Bostr.3288s0043, Bostr.3288s0082, Bostr.3288s0138, Bostr.3288s0184, Bostr.3359s0030, Bostr.3359s0095, Bostr.3359s0096, Bostr.3359s0106, Bostr.3640s0040, Bostr.3640s0056,
Bostr.3640s0166, Bostr.3640s0167, Bostr.4824s0045, Bostr.5022s0036, Bostr.5022s0057, Bostr.5022s0058, Bostr.5022s0153, Bostr.5325s0043, Bostr.5325s0095, Bostr.6251s0059, Bostr.6251s0103, Bostr.6251s0161, Bostr.6758s0047, Bostr.6864s0006, Bostr.6864s0018, Bostr.6864s0031, Bostr.6864s0115, Bostr.6864s0128, Bostr.6864s0169, Bostr.6864s0184, Bostr.6864s0228, Bostr.6864s0229, Bostr.7128s0015, Bostr.7128s0024, Bostr.7128s0025,
Bostr.7128s0130, Bostr.7128s0138, Bostr.7128s0193, Bostr.7128s0231, Bostr.7128s0264, Bostr.7128s0265, Bostr.7128s0270, Bostr.7128s0398, Bostr.7128s0406, Bostr.7128s0450, Bostr.7128s0451, Bostr.7128s0606, Bostr.7128s0607, Bostr.7200s0045, Bostr.7200s0046, Bostr.7200s0062, Bostr.7200s0143, Bostr.7867s0232, Bostr.7867s0251, Bostr.7867s0366, Bostr.7867s0418, Bostr.7867s0449, Bostr.7867s0470, Bostr.7867s0516, Bostr.7867s0517,
Bostr.7867s0571, Bostr.7867s0653, Bostr.7867s0787, Bostr.7867s0799, Bostr.7867s0800, Bostr.7867s0844, Bostr.7867s0866, Bostr.7867s0927, Bostr.7867s0941, Bostr.7867s0956, Bostr.7867s0973, Bostr.7867s0975, Bostr.7867s1010, Bostr.7867s1259, Bostr.7867s1261, Bostr.7867s1299, Bostr.7867s1330, Bostr.7867s1406, Bostr.7867s1597, Bostr.7903s0044, Bostr.7903s0141, Bostr.7903s0157, Bostr.9081s0005, Bostr.9345s0008, Bostr.9638s0084

Targets with a motif in a conserved element (959):
Bostr.0124s0013, Bostr.0124s0014, Bostr.0124s0085, Bostr.0124s0086, Bostr.0124s0172, Bostr.0124s0177, Bostr.0124s0179, Bostr.0124s0181, Bostr.0556s0003, Bostr.0556s0008, Bostr.0556s0066, Bostr.0556s0067, Bostr.0556s0094, Bostr.0556s0123, Bostr.0556s0182, Bostr.0556s0258, Bostr.0556s0320, Bostr.0556s0331, Bostr.0556s0415, Bostr.0556s0450, Bostr.0556s0462, Bostr.0556s0478, Bostr.0556s0705, Bostr.0556s0718, Bostr.0568s0015,
Bostr.0568s0024, Bostr.0568s0035, Bostr.0568s0045, Bostr.0568s0068, Bostr.0568s0116, Bostr.0568s0144, Bostr.0568s0147, Bostr.0568s0149, Bostr.0568s0154, Bostr.0568s0168, Bostr.0568s0171, Bostr.0568s0239, Bostr.0568s0254, Bostr.0568s0260, Bostr.0568s0265, Bostr.0568s0267, Bostr.0568s0274, Bostr.0568s0322, Bostr.0568s0371, Bostr.0568s0373, Bostr.0568s0416, Bostr.0568s0417, Bostr.0568s0454, Bostr.0568s0470, Bostr.0568s0473,
Bostr.0568s0477, Bostr.0568s0478, Bostr.0568s0509, Bostr.0568s0510, Bostr.0568s0513, Bostr.0568s0517, Bostr.0568s0521, Bostr.0568s0526, Bostr.0568s0531, Bostr.0568s0559, Bostr.0597s0077, Bostr.0597s0098, Bostr.0597s0100, Bostr.0597s0114, Bostr.0597s0122, Bostr.0597s0133, Bostr.0597s0175, Bostr.0697s0010, Bostr.0697s0105, Bostr.0697s0133, Bostr.0899s0002, Bostr.10040s0012, Bostr.10040s0013, Bostr.10040s0029, Bostr.10040s0085,
Bostr.10040s0100, Bostr.10040s0101, Bostr.10040s0104, Bostr.10040s0196, Bostr.10040s0241, Bostr.10058s0037, Bostr.10064s0006, Bostr.10064s0009, Bostr.10064s0075, Bostr.10199s0059, Bostr.10199s0118, Bostr.10199s0140, Bostr.10199s0163, Bostr.10273s0046, Bostr.10273s0073, Bostr.10273s0097, Bostr.10273s0154, Bostr.10273s0163, Bostr.10273s0168, Bostr.10273s0186, Bostr.10273s0215, Bostr.10273s0252, Bostr.10273s0293, Bostr.10273s0443, Bostr.10689s0008,
Bostr.10689s0042, Bostr.10689s0061, Bostr.10689s0096, Bostr.10689s0097, Bostr.10689s0119, Bostr.10689s0124, Bostr.11568s0012, Bostr.11793s0030, Bostr.11793s0032, Bostr.11793s0043, Bostr.11793s0118, Bostr.11793s0127, Bostr.12302s0004, Bostr.12302s0013, Bostr.12302s0102, Bostr.12302s0129, Bostr.12645s0001, Bostr.12645s0002, Bostr.12645s0004, Bostr.12659s0002, Bostr.12659s0006, Bostr.12659s0020, Bostr.12659s0021, Bostr.12659s0029, Bostr.12659s0083,
Bostr.12659s0100, Bostr.12659s0120, Bostr.12659s0127, Bostr.12659s0133, Bostr.12659s0202, Bostr.12659s0212, Bostr.12659s0302, Bostr.12659s0348, Bostr.12659s0384, Bostr.12722s0036, Bostr.13083s0023, Bostr.13083s0047, Bostr.13129s0050, Bostr.13129s0055, Bostr.13129s0062, Bostr.13129s0106, Bostr.13129s0107, Bostr.13129s0115, Bostr.13129s0117, Bostr.13129s0128, Bostr.13129s0154, Bostr.13129s0155, Bostr.13129s0161, Bostr.13129s0172, Bostr.13129s0173,
Bostr.13129s0250, Bostr.13129s0255, Bostr.13129s0260, Bostr.13129s0418, Bostr.13129s0419, Bostr.13129s0432, Bostr.13129s0448, Bostr.13129s0456, Bostr.13129s0482, Bostr.13129s0483, Bostr.13129s0490, Bostr.13129s0494, Bostr.13158s0021, Bostr.13158s0095, Bostr.13158s0096, Bostr.13158s0106, Bostr.13158s0116, Bostr.13158s0140, Bostr.13158s0149, Bostr.13158s0182, Bostr.13158s0217, Bostr.13158s0240, Bostr.13158s0272, Bostr.13158s0289, Bostr.13158s0290,
Bostr.13158s0297, Bostr.13158s0319, Bostr.13158s0353, Bostr.13158s0354, Bostr.13158s0359, Bostr.13158s0361, Bostr.13175s0015, Bostr.13175s0021, Bostr.13175s0031, Bostr.13175s0035, Bostr.13175s0089, Bostr.13175s0100, Bostr.13175s0101, Bostr.13208s0005, Bostr.13208s0046, Bostr.13208s0047, Bostr.13218s0001, Bostr.13671s0001, Bostr.13671s0048, Bostr.13671s0050, Bostr.13671s0071, Bostr.13671s0075, Bostr.13671s0078, Bostr.13671s0208, Bostr.13671s0244,
Bostr.13671s0257, Bostr.13671s0258, Bostr.13671s0278, Bostr.13671s0291, Bostr.13671s0370, Bostr.13671s0458, Bostr.13671s0465, Bostr.14419s0012, Bostr.14419s0061, Bostr.14419s0062, Bostr.14419s0068, Bostr.14419s0069, Bostr.1460s0053, Bostr.1460s0072, Bostr.1460s0134, Bostr.1460s0135, Bostr.1460s0188, Bostr.1460s0189, Bostr.1460s0194, Bostr.14881s0010, Bostr.15654s0016, Bostr.15697s0057, Bostr.15697s0068, Bostr.15697s0072, Bostr.15697s0085,
Bostr.15697s0162, Bostr.15697s0175, Bostr.15697s0196, Bostr.15697s0199, Bostr.15697s0200, Bostr.15697s0227, Bostr.15697s0229, Bostr.15697s0236, Bostr.15697s0288, Bostr.15697s0375, Bostr.15697s0382, Bostr.15697s0424, Bostr.15697s0450, Bostr.15697s0455, Bostr.15774s0039, Bostr.15774s0059, Bostr.15774s0102, Bostr.15774s0140, Bostr.15774s0203, Bostr.15774s0245, Bostr.15774s0254, Bostr.15774s0275, Bostr.16335s0050, Bostr.16335s0073, Bostr.16335s0074,
Bostr.16335s0080, Bostr.16335s0085, Bostr.18351s0012, Bostr.18351s0061, Bostr.18351s0188, Bostr.18351s0203, Bostr.18351s0223, Bostr.18351s0282, Bostr.18351s0312, Bostr.18351s0333, Bostr.18351s0401, Bostr.18351s0421, Bostr.18351s0422, Bostr.18351s0423, Bostr.18351s0429, Bostr.18351s0430, Bostr.18473s0012, Bostr.18473s0032, Bostr.18473s0090, Bostr.18473s0094, Bostr.18473s0101, Bostr.18473s0104, Bostr.18473s0109, Bostr.18473s0114, Bostr.18473s0151,
Bostr.18473s0166, Bostr.18473s0168, Bostr.18473s0195, Bostr.18473s0238, Bostr.18473s0284, Bostr.18473s0319, Bostr.18473s0334, Bostr.18473s0347, Bostr.18473s0348, Bostr.18473s0354, Bostr.18473s0362, Bostr.19046s0026, Bostr.19046s0043, Bostr.19046s0044, Bostr.19046s0068, Bostr.19046s0078, Bostr.19424s0012, Bostr.19424s0059, Bostr.19424s0065, Bostr.19424s0081, Bostr.19424s0120, Bostr.19424s0134, Bostr.19424s0210, Bostr.19424s0228, Bostr.19424s0360,
Bostr.19424s0361, Bostr.19424s0406, Bostr.19424s0407, Bostr.19424s0427, Bostr.19424s0439, Bostr.19424s0454, Bostr.19424s0526, Bostr.19424s0534, Bostr.19424s0582, Bostr.19424s0598, Bostr.19424s0659, Bostr.19424s0670, Bostr.19424s0677, Bostr.19424s0705, Bostr.19424s0739, Bostr.19424s0740, Bostr.19424s0778, Bostr.19424s0788, Bostr.19424s0789, Bostr.19424s0796, Bostr.19424s0820, Bostr.19424s0821, Bostr.19424s0842, Bostr.19424s0848, Bostr.19424s0851,
Bostr.19424s0879, Bostr.19424s0903, Bostr.19424s0906, Bostr.19424s0907, Bostr.19424s0917, Bostr.19424s0973, Bostr.19424s0982, Bostr.19424s1002, Bostr.19424s1013, Bostr.19424s1046, Bostr.19424s1057, Bostr.19424s1058, Bostr.19424s1092, Bostr.19424s1097, Bostr.19424s1103, Bostr.19424s1131, Bostr.20055s0043, Bostr.20055s0063, Bostr.20055s0075, Bostr.20055s0101, Bostr.20129s0044, Bostr.20129s0090, Bostr.20129s0160, Bostr.20129s0177, Bostr.20129s0182,
Bostr.20129s0209, Bostr.20129s0230, Bostr.20129s0292, Bostr.20129s0304, Bostr.20129s0326, Bostr.20129s0327, Bostr.20129s0452, Bostr.20129s0506, Bostr.20129s0528, Bostr.20129s0536, Bostr.2021s0102, Bostr.2021s0109, Bostr.2021s0123, Bostr.20505s0029, Bostr.20505s0070, Bostr.20505s0075, Bostr.20505s0105, Bostr.20505s0107, Bostr.20505s0140, Bostr.20505s0141, Bostr.20505s0175, Bostr.20505s0189, Bostr.20903s0005, Bostr.20903s0053, Bostr.20903s0065,
Bostr.20903s0106, Bostr.20910s0004, Bostr.20910s0009, Bostr.20910s0015, Bostr.2128s0040, Bostr.2128s0062, Bostr.2128s0101, Bostr.2128s0127, Bostr.2128s0154, Bostr.2128s0169, Bostr.21942s0014, Bostr.21942s0016, Bostr.2199s0002, Bostr.2199s0018, Bostr.22157s0008, Bostr.22157s0050, Bostr.22157s0057, Bostr.22157s0083, Bostr.22252s0040, Bostr.22252s0041, Bostr.22252s0095, Bostr.22252s0096, Bostr.22252s0107, Bostr.22252s0108, Bostr.22252s0112,
Bostr.22252s0119, Bostr.22252s0127, Bostr.22252s0131, Bostr.22252s0134, Bostr.22252s0144, Bostr.22252s0164, Bostr.22252s0206, Bostr.22252s0210, Bostr.22252s0251, Bostr.22252s0264, Bostr.22252s0265, Bostr.22252s0274, Bostr.22252s0278, Bostr.22252s0279, Bostr.22252s0302, Bostr.22252s0348, Bostr.22495s0006, Bostr.23794s0024, Bostr.23794s0058, Bostr.23794s0072, Bostr.23794s0086, Bostr.23794s0087, Bostr.23794s0121, Bostr.23794s0154, Bostr.23794s0162,
Bostr.23794s0202, Bostr.23794s0203, Bostr.23794s0239, Bostr.23794s0241, Bostr.23794s0262, Bostr.23794s0266, Bostr.23794s0303, Bostr.23794s0337, Bostr.23794s0351, Bostr.23794s0357, Bostr.23794s0367, Bostr.23794s0372, Bostr.23794s0387, Bostr.23794s0403, Bostr.23794s0430, Bostr.23794s0476, Bostr.23794s0502, Bostr.23794s0525, Bostr.23794s0526, Bostr.23794s0528, Bostr.23794s0568, Bostr.23794s0577, Bostr.23794s0597, Bostr.23794s0598, Bostr.23794s0599,
Bostr.23794s0607, Bostr.23794s0608, Bostr.23794s0623, Bostr.23794s0667, Bostr.23794s0708, Bostr.23794s0713, Bostr.23794s0731, Bostr.23794s0739, Bostr.23794s0746, Bostr.23794s0784, Bostr.23794s0809, Bostr.23794s0831, Bostr.23794s0856, Bostr.23794s0857, Bostr.23997s0007, Bostr.23997s0022, Bostr.23997s0023, Bostr.24399s0001, Bostr.24399s0034, Bostr.24399s0036, Bostr.24399s0060, Bostr.24513s0056, Bostr.24513s0083, Bostr.24513s0105, Bostr.24513s0106,
Bostr.24513s0128, Bostr.24513s0179, Bostr.24513s0187, Bostr.24513s0190, Bostr.24898s0001, Bostr.25219s0003, Bostr.25219s0040, Bostr.25219s0090, Bostr.25219s0094, Bostr.25219s0113, Bostr.25219s0120, Bostr.25219s0137, Bostr.25219s0226, Bostr.25219s0262, Bostr.25219s0271, Bostr.25219s0276, Bostr.25219s0310, Bostr.25219s0383, Bostr.25219s0393, Bostr.25219s0394, Bostr.25219s0395, Bostr.25219s0431, Bostr.25219s0509, Bostr.25219s0510, Bostr.25219s0511,
Bostr.25219s0544, Bostr.25219s0545, Bostr.25463s0081, Bostr.25463s0161, Bostr.25463s0184, Bostr.25463s0212, Bostr.25463s0214, Bostr.25463s0239, Bostr.25463s0247, Bostr.25463s0271, Bostr.25463s0337, Bostr.25463s0354, Bostr.25463s0394, Bostr.25463s0397, Bostr.25542s0013, Bostr.25542s0018, Bostr.25542s0051, Bostr.25542s0100, Bostr.25542s0113, Bostr.25542s0122, Bostr.25542s0141, Bostr.25542s0161, Bostr.25542s0166, Bostr.25542s0176, Bostr.25542s0177,
Bostr.25542s0189, Bostr.25542s0200, Bostr.25542s0230, Bostr.25542s0236, Bostr.25570s0009, Bostr.2570s0005, Bostr.2570s0028, Bostr.2570s0055, Bostr.2570s0067, Bostr.2570s0069, Bostr.2570s0159, Bostr.2570s0160, Bostr.2570s0161, Bostr.2570s0164, Bostr.2570s0188, Bostr.2570s0241, Bostr.2570s0287, Bostr.25993s0055, Bostr.25993s0060, Bostr.25993s0087, Bostr.25993s0116, Bostr.25993s0159, Bostr.25993s0181, Bostr.25993s0230, Bostr.25993s0233,
Bostr.25993s0243, Bostr.25993s0270, Bostr.25993s0274, Bostr.25993s0275, Bostr.25993s0289, Bostr.25993s0295, Bostr.25993s0298, Bostr.25993s0306, Bostr.25993s0321, Bostr.25993s0337, Bostr.25993s0371, Bostr.25993s0372, Bostr.25993s0395, Bostr.25993s0515, Bostr.26092s0002, Bostr.2618s0006, Bostr.2618s0009, Bostr.2618s0016, Bostr.26326s0073, Bostr.26326s0093, Bostr.26326s0094, Bostr.26326s0104, Bostr.26527s0040, Bostr.26527s0083, Bostr.26527s0131,
Bostr.26527s0243, Bostr.26527s0277, Bostr.26527s0278, Bostr.26527s0319, Bostr.26527s0336, Bostr.26527s0353, Bostr.26527s0363, Bostr.26527s0374, Bostr.26527s0441, Bostr.26527s0442, Bostr.26527s0471, Bostr.26675s0037, Bostr.26675s0043, Bostr.26675s0132, Bostr.26675s0193, Bostr.26675s0208, Bostr.26675s0217, Bostr.26675s0263, Bostr.26675s0321, Bostr.26675s0352, Bostr.26675s0435, Bostr.26675s0436, Bostr.26675s0437, Bostr.26833s0033, Bostr.26833s0060,
Bostr.26833s0073, Bostr.26833s0088, Bostr.26833s0105, Bostr.26833s0143, Bostr.26833s0154, Bostr.26833s0174, Bostr.26833s0180, Bostr.26833s0191, Bostr.26833s0236, Bostr.26833s0243, Bostr.26833s0304, Bostr.26833s0323, Bostr.26833s0338, Bostr.26833s0361, Bostr.26833s0373, Bostr.26833s0406, Bostr.26833s0427, Bostr.26833s0428, Bostr.26833s0447, Bostr.26833s0473, Bostr.26833s0498, Bostr.26833s0526, Bostr.26833s0551, Bostr.26833s0587, Bostr.26833s0612,
Bostr.26833s0677, Bostr.26833s0697, Bostr.26833s0707, Bostr.26833s0712, Bostr.26833s0736, Bostr.26833s0737, Bostr.26833s0897, Bostr.26833s0902, Bostr.26833s0938, Bostr.26833s0952, Bostr.26959s0005, Bostr.26959s0087, Bostr.26959s0095, Bostr.26959s0119, Bostr.26959s0232, Bostr.26959s0233, Bostr.26959s0383, Bostr.26959s0417, Bostr.26959s0435, Bostr.27895s0026, Bostr.27895s0051, Bostr.27895s0074, Bostr.27895s0125, Bostr.27895s0129, Bostr.27895s0148,
Bostr.27895s0149, Bostr.27895s0164, Bostr.27991s0043, Bostr.27991s0063, Bostr.27991s0076, Bostr.27991s0078, Bostr.27991s0216, Bostr.27991s0219, Bostr.28243s0025, Bostr.28243s0040, Bostr.28243s0060, Bostr.28625s0144, Bostr.28625s0146, Bostr.28625s0153, Bostr.28625s0178, Bostr.28625s0179, Bostr.28625s0188, Bostr.28625s0197, Bostr.28625s0198, Bostr.28625s0215, Bostr.28625s0264, Bostr.28625s0288, Bostr.28625s0295, Bostr.28794s0002, Bostr.28794s0016,
Bostr.2902s0028, Bostr.2902s0046, Bostr.2902s0075, Bostr.2902s0099, Bostr.2902s0107, Bostr.2902s0118, Bostr.2902s0122, Bostr.2902s0144, Bostr.2902s0159, Bostr.2902s0162, Bostr.2902s0165, Bostr.2902s0218, Bostr.2902s0220, Bostr.2902s0232, Bostr.2902s0233, Bostr.2902s0266, Bostr.2902s0280, Bostr.2902s0336, Bostr.2902s0352, Bostr.2902s0356, Bostr.2902s0364, Bostr.2902s0366, Bostr.2902s0367, Bostr.2902s0372, Bostr.29044s0040,
Bostr.29044s0055, Bostr.29044s0104, Bostr.29223s0041, Bostr.29223s0110, Bostr.29223s0112, Bostr.29223s0123, Bostr.29223s0136, Bostr.29223s0145, Bostr.29268s0001, Bostr.29344s0001, Bostr.29827s0001, Bostr.29827s0054, Bostr.29827s0159, Bostr.29827s0221, Bostr.29827s0253, Bostr.2983s0049, Bostr.2983s0078, Bostr.2983s0144, Bostr.2983s0150, Bostr.2983s0153, Bostr.2983s0184, Bostr.2983s0185, Bostr.2983s0205, Bostr.2983s0223, Bostr.30275s0007,
Bostr.30275s0022, Bostr.30275s0134, Bostr.30275s0165, Bostr.30275s0195, Bostr.30275s0214, Bostr.30275s0215, Bostr.30275s0239, Bostr.30275s0240, Bostr.30275s0321, Bostr.30275s0322, Bostr.30275s0335, Bostr.30275s0351, Bostr.30275s0416, Bostr.3148s0011, Bostr.3148s0023, Bostr.3148s0035, Bostr.3148s0125, Bostr.3148s0166, Bostr.3148s0258, Bostr.3148s0269, Bostr.3148s0270, Bostr.3279s0017, Bostr.3288s0025, Bostr.3288s0034, Bostr.3288s0036,
Bostr.3288s0053, Bostr.3288s0058, Bostr.3288s0073, Bostr.3288s0133, Bostr.3288s0168, Bostr.3288s0169, Bostr.3288s0175, Bostr.3288s0213, Bostr.3288s0214, Bostr.3359s0042, Bostr.3359s0046, Bostr.3359s0070, Bostr.3359s0089, Bostr.3359s0110, Bostr.3359s0133, Bostr.3359s0134, Bostr.3359s0135, Bostr.3359s0180, Bostr.3640s0020, Bostr.3640s0054, Bostr.3640s0055, Bostr.3640s0067, Bostr.3640s0093, Bostr.3640s0150, Bostr.3640s0172,
Bostr.3751s0003, Bostr.3751s0011, Bostr.3877s0035, Bostr.3877s0058, Bostr.4824s0041, Bostr.4824s0058, Bostr.4824s0062, Bostr.4824s0069, Bostr.4824s0071, Bostr.4825s0007, Bostr.4825s0015, Bostr.5022s0010, Bostr.5022s0034, Bostr.5022s0099, Bostr.5022s0107, Bostr.5022s0108, Bostr.5022s0151, Bostr.5325s0034, Bostr.5325s0110, Bostr.5325s0111, Bostr.5325s0112, Bostr.5325s0140, Bostr.5325s0141, Bostr.5325s0142, Bostr.5325s0143,
Bostr.5763s0014, Bostr.5763s0031, Bostr.5763s0055, Bostr.5763s0067, Bostr.5763s0068, Bostr.5763s0080, Bostr.6251s0002, Bostr.6251s0003, Bostr.6251s0013, Bostr.6251s0045, Bostr.6251s0057, Bostr.6251s0062, Bostr.6251s0066, Bostr.6251s0097, Bostr.6251s0130, Bostr.6251s0164, Bostr.6758s0002, Bostr.6758s0017, Bostr.6758s0024, Bostr.6758s0034, Bostr.6769s0006, Bostr.6864s0036, Bostr.6864s0047, Bostr.6864s0048, Bostr.6864s0138,
Bostr.6864s0158, Bostr.6864s0165, Bostr.6864s0168, Bostr.6864s0191, Bostr.6864s0196, Bostr.6864s0200, Bostr.6864s0222, Bostr.6864s0233, Bostr.6864s0245, Bostr.6864s0249, Bostr.6864s0289, Bostr.7128s0021, Bostr.7128s0061, Bostr.7128s0067, Bostr.7128s0074, Bostr.7128s0081, Bostr.7128s0133, Bostr.7128s0137, Bostr.7128s0153, Bostr.7128s0154, Bostr.7128s0184, Bostr.7128s0218, Bostr.7128s0219, Bostr.7128s0240, Bostr.7128s0251,
Bostr.7128s0252, Bostr.7128s0258, Bostr.7128s0282, Bostr.7128s0287, Bostr.7128s0331, Bostr.7128s0393, Bostr.7128s0461, Bostr.7128s0477, Bostr.7128s0512, Bostr.7128s0552, Bostr.7128s0590, Bostr.7128s0634, Bostr.7128s0635, Bostr.7128s0691, Bostr.7200s0030, Bostr.7200s0095, Bostr.7200s0191, Bostr.7305s0021, Bostr.7305s0023, Bostr.7305s0031, Bostr.7305s0083, Bostr.7305s0087, Bostr.7365s0031, Bostr.7365s0055, Bostr.7365s0057,
Bostr.7365s0070, Bostr.7867s0040, Bostr.7867s0053, Bostr.7867s0148, Bostr.7867s0160, Bostr.7867s0290, Bostr.7867s0311, Bostr.7867s0312, Bostr.7867s0320, Bostr.7867s0326, Bostr.7867s0365, Bostr.7867s0451, Bostr.7867s0478, Bostr.7867s0512, Bostr.7867s0513, Bostr.7867s0532, Bostr.7867s0631, Bostr.7867s0634, Bostr.7867s0646, Bostr.7867s0654, Bostr.7867s0667, Bostr.7867s0683, Bostr.7867s0689, Bostr.7867s0701, Bostr.7867s0712,
Bostr.7867s0715, Bostr.7867s0763, Bostr.7867s0828, Bostr.7867s0830, Bostr.7867s0831, Bostr.7867s0833, Bostr.7867s0834, Bostr.7867s0838, Bostr.7867s0849, Bostr.7867s0883, Bostr.7867s0943, Bostr.7867s0949, Bostr.7867s0977, Bostr.7867s0988, Bostr.7867s1034, Bostr.7867s1042, Bostr.7867s1084, Bostr.7867s1139, Bostr.7867s1157, Bostr.7867s1171, Bostr.7867s1174, Bostr.7867s1225, Bostr.7867s1237, Bostr.7867s1251, Bostr.7867s1272,
Bostr.7867s1343, Bostr.7867s1389, Bostr.7867s1393, Bostr.7867s1398, Bostr.7867s1403, Bostr.7867s1407, Bostr.7867s1421, Bostr.7867s1423, Bostr.7867s1458, Bostr.7867s1464, Bostr.7867s1509, Bostr.7867s1528, Bostr.7867s1556, Bostr.7867s1633, Bostr.7903s0005, Bostr.7903s0063, Bostr.7903s0131, Bostr.7903s0136, Bostr.7903s0159, Bostr.7903s0176, Bostr.7921s0001, Bostr.8169s0029, Bostr.8705s0001, Bostr.8705s0015, Bostr.8819s0014,
Bostr.8819s0058, Bostr.9017s0008, Bostr.9345s0010, Bostr.9345s0015, Bostr.9345s0043, Bostr.9345s0057, Bostr.9638s0033, Bostr.9638s0049, Bostr.9638s0116
